Organism: Salinisphaera japonica YTM-1. Proteins placed by automatic annotation (unreviewed entries).

Sub-pathway: dimethylallyl diphosphate from isopentenyl diphosphate
Step 1 of 1: isopentenyl-diphosphate Delta-isomerase (EC 5.3.3.2). Genes: idi (SAJA_05275, A0A423PWT9)
  isopentenyl diphosphate = dimethylallyl diphosphate [RHEA:23284]

Pathway: dimethylallyl diphosphate biosynthesis (isoprenoid biosynthesis) in Salinisphaera japonica YTM-1.
